Cytoskeleton organisation > nuclear dynamics > nuclear shape determination
Chenopodium quinoa, MapMan bin assignment (MapMan store resource 546)

Identifier: 20.4.3
Parent bin: Cytoskeleton organisation > nuclear dynamics
Child terms with annotated genes: Cytoskeleton organisation > nuclear dynamics > nuclear shape determination > lamin-like protein (CRWN) (6); Cytoskeleton organisation > nuclear dynamics > nuclear shape determination > CRWN-interacting protein (KAKU4) (2); Cytoskeleton organisation > nuclear dynamics > nuclear shape determination > regulatory factor (NEAP) (2); Cytoskeleton organisation > nuclear dynamics > nuclear shape determination > regulatory factor (SUN3/4/5) (4)

Cytoskeleton organisation > nuclear dynamics > nuclear shape determination > lamin-like protein (CRWN) (6):
- aur62002935-ra
- aur62008955-ra
- aur62003155-ra
- aur62007977-ra
- aur62007744-ra
- aur62014548-ra

Cytoskeleton organisation > nuclear dynamics > nuclear shape determination > CRWN-interacting protein (KAKU4) (2):
aur62009051-ra aur62020612-ra

Cytoskeleton organisation > nuclear dynamics > nuclear shape determination > regulatory factor (NEAP) (2):
aur62000468-ra, aur62006809-ra

Cytoskeleton organisation > nuclear dynamics > nuclear shape determination > regulatory factor (SUN3/4/5) (4):
- aur62010861-ra
- aur62013385-ra
- aur62019860-ra
- aur62038536-ra
